Membrane Lipid Metabolism in Rhodobacter vinaykumarii DSM 18714
Subsystem of EMBL GEMs Rhodobacter vinaykumarii DSM 18714, a genome-scale metabolic model of Rhodobacter vinaykumarii DSM 18714. It holds 56 reactions and 27 genes.
The model file names no subsystems; reactions are grouped by the subsystem or pathway that their identifiers have in BiGG, VMH, KEGG or MetaCyc, so a group may be only a fragment of its pathway.

- Butanoyl-CoA + FAD <-> Crotonoyl-CoA + FADH2 in the cytosol. Acyl-CoA dehydrogenase (butanoyl-CoA) (EC 1.3.99.3), encoded by WP_076363281.1 or WP_076363989.1.
- (S)-3-Hydroxybutanoyl-CoA <-> Crotonoyl-CoA + H2O in the cytosol. 3-hydroxyacyl-CoA dehydratase (3-hydroxybutanoyl-CoA) (EC 4.2.1.55), encoded by WP_076364585.1 or WP_076366338.1 or WP_076366436.1 or WP_076366600.1.
- FAD + Hexanoyl-CoA (n-C6:0CoA) <-> FADH2 + Trans-Hex-2-enoyl-CoA in the cytosol. Acyl-CoA dehydrogenase (hexanoyl-CoA) (EC 1.3.99.3), encoded by WP_076363281.1 or WP_076363989.1.
- (S)-3-Hydroxyhexanoyl-CoA <-> H2O + Trans-Hex-2-enoyl-CoA in the cytosol. 3-hydroxyacyl-CoA dehydratase (3-hydroxyhexanoyl-CoA) (EC 4.2.1.74), encoded by WP_076364585.1 or WP_076366338.1 or WP_076366436.1 or WP_076366600.1.
- FAD + Octanoyl-CoA (n-C8:0CoA) <-> FADH2 + Trans-Oct-2-enoyl-CoA in the cytosol. Acyl-CoA dehydrogenase (octanoyl-CoA) (EC 1.3.99.3), encoded by WP_076363281.1 or WP_076363989.1.
- (S)-3-Hydroxyoctanoyl-CoA <-> H2O + Trans-Oct-2-enoyl-CoA in the cytosol. 3-hydroxyacyl-CoA dehydratase (3-hydroxyoctanoyl-CoA) (EC 4.2.1.74), encoded by WP_076364585.1 or WP_076366338.1 or WP_076366436.1 or WP_076366600.1.
- Dodecanoyl-CoA (n-C12:0CoA) + FAD -> Trans-Dodec-2-enoyl-CoA + FADH2 in the cytosol. Acyl-CoA dehydrogenase (dodecanoyl-CoA) (EC 1.3.99.3), encoded by WP_076363281.1 or WP_076363989.1.
- (S)-3-Hydroxydodecanoyl-CoA <-> Trans-Dodec-2-enoyl-CoA + H2O in the cytosol. 3-hydroxyacyl-CoA dehydratase (3-hydroxydodecanoyl-CoA) (EC 4.2.1.74), encoded by WP_076364585.1 or WP_076366338.1 or WP_076366436.1 or WP_076366600.1.
- FAD + Tetradecanoyl-CoA (n-C14:0CoA) <-> FADH2 + Trans-Tetradec-2-enoyl-CoA in the cytosol. Acyl-CoA dehydrogenase (tetradecanoyl-CoA) (EC 1.3.99.3), encoded by WP_076363281.1 or WP_076363989.1.
- Tetradecenoyl-CoA (n-C14:1CoA) <-> Trans-Tetradec-2-enoyl-CoA in the cytosol. 3-cis-2-trans-enoyl-CoA isomerase (EC 5.3.3.8), encoded by WP_076364585.1 or WP_076365068.1 or WP_076366338.1 or WP_076366600.1.
- (S)-3-Hydroxytetradecanoyl-CoA <-> H2O + Trans-Tetradec-2-enoyl-CoA in the cytosol. 3-hydroxyacyl-CoA dehydratase (3-hydroxytetradecanoyl-CoA) (EC 4.2.1.74), encoded by WP_076364585.1 or WP_076366338.1 or WP_076366436.1 or WP_076366600.1.
- FAD + Stearoyl-CoA (n-C18:0CoA) <-> FADH2 + Trans-Octadec-2-enoyl-CoA in the cytosol. Acyl-CoA dehydrogenase (octadecanoyl-CoA), encoded by WP_076363281.1 or WP_076363989.1.
- Octadecenoyl-CoA (n-C18:1CoA) <-> Trans-Octadec-2-enoyl-CoA in the cytosol. 3-cis-2-trans-enoyl-CoA isomerase (EC 5.3.3.8), encoded by WP_076364585.1 or WP_076365068.1 or WP_076366338.1 or WP_076366600.1.
- (S)-3-Hydroxyoctadecanoyl-CoA <-> H2O + Trans-Octadec-2-enoyl-CoA in the cytosol. 3-hydroxyacyl-CoA dehydratase (3-hydroxyoctadecanoyl-CoA) (EC 4.2.1.134), encoded by WP_076364585.1 or WP_076366338.1 or WP_076366600.1.
- Hexadecenoyl-CoA (n-C16:1CoA) <-> Trans-Hexadec-2-enoyl-CoA in the cytosol. 3-cis-2-trans-enoyl-CoA isomerase (EC 5.3.3.8), encoded by WP_076364585.1 or WP_076365068.1 or WP_076366338.1 or WP_076366600.1.
- FAD + Palmitoyl-CoA (n-C16:0CoA) <-> FADH2 + Trans-Hexadec-2-enoyl-CoA in the cytosol. Acyl-CoA dehydrogenase (hexadecanoyl-CoA) (EC 1.3.99.3), encoded by WP_076363281.1 or WP_076363989.1.
- (S)-3-Hydroxyhexadecanoyl-CoA <-> H2O + Trans-Hexadec-2-enoyl-CoA in the cytosol. 3-hydroxyacyl-CoA dehydratase (3-hydroxyhexadecanoyl-CoA) (EC 4.2.1.74), encoded by WP_076364585.1 or WP_076366338.1 or WP_076366436.1 or WP_076366600.1.
- 2 Acetyl-CoA <-> Acetoacetyl-CoA + CoA in the cytosol. Acetyl-CoA C-acetyltransferase (EC 2.3.1.9), encoded by WP_076363699.1 or WP_076363872.1 or WP_076367106.1.
- Acetoacetyl-CoA + H+ + NADH <-> (S)-3-Hydroxybutanoyl-CoA + NAD+ in the cytosol. 3-hydroxyacyl-CoA dehydrogenase (acetoacetyl-CoA) (EC 1.1.1.35), encoded by WP_076363926.1.
- (S)-3-Hydroxybutanoyl-CoA + NAD+ -> Acetoacetyl-CoA + H+ + NADH in the cytosol. 3-hydroxyacyl-CoA dehydrogenase (acetoacetyl-CoA) (EC 1.1.1.35), encoded by WP_076364258.1 or WP_076364585.1 or WP_076365068.1.
- Acetoacetyl-CoA + CoA -> 2 Acetyl-CoA in the cytosol. 3-ketoacyl-CoA thiolase (EC 2.3.1.9), encoded by WP_076363747.1.
- Acetyl-CoA + Butanoyl-CoA <-> 3-Oxohexanoyl-CoA + CoA in the cytosol. Acetyl-CoA C-acyltransferase (butanoyl-CoA) (r) (EC 2.3.1.9), encoded by WP_076363699.1.
- 3-Oxohexanoyl-CoA + H+ + NADH <-> (S)-3-Hydroxyhexanoyl-CoA + NAD+ in the cytosol. 3-hydroxyacyl-CoA dehydrogenase (3-oxohexanoyl-CoA) (EC 1.1.1.35), encoded by WP_076363926.1.
- (S)-3-Hydroxyhexanoyl-CoA + NAD+ -> 3-Oxohexanoyl-CoA + H+ + NADH in the cytosol. 3-hydroxyacyl-CoA dehydrogenase (3-oxohexanoyl-CoA) (EC 1.1.1.35), encoded by WP_076364258.1 or WP_076364585.1 or WP_076365068.1.
- Acetyl-CoA + Hexanoyl-CoA (n-C6:0CoA) <-> 3-Oxooctanoyl-CoA + CoA in the cytosol. Acetyl-CoA C-acyltransferase (hexanoyl-CoA) (r) (EC 2.3.1.9), encoded by WP_076363699.1.
- 3-Oxooctanoyl-CoA + H+ + NADH <-> (S)-3-Hydroxyoctanoyl-CoA + NAD+ in the cytosol. 3-hydroxyacyl-CoA dehydrogenase (3-oxooctanoyl-CoA) (EC 1.1.1.35), encoded by WP_076363926.1.
- (S)-3-Hydroxyoctanoyl-CoA + NAD+ -> 3-Oxooctanoyl-CoA + H+ + NADH in the cytosol. 3-hydroxyacyl-CoA dehydrogenase (3-oxooctanoyl-CoA) (EC 1.1.1.35), encoded by WP_076364258.1 or WP_076364585.1 or WP_076365068.1.
- Acetyl-CoA + Octanoyl-CoA (n-C8:0CoA) <-> 3-Oxodecanoyl-CoA + CoA in the cytosol. Acetyl-CoA C-acyltransferase (octanoyl-CoA) (r) (EC 2.3.1.9), encoded by WP_076363699.1.
- 3-Oxodecanoyl-CoA + H+ + NADH <-> (S)-3-Hydroxydecanoyl-CoA + NAD+ in the cytosol. 3-hydroxyacyl-CoA dehydrogenase (3-oxodecanoyl-CoA) (EC 1.1.1.35), encoded by WP_076363926.1.
- (S)-3-Hydroxydecanoyl-CoA <-> Trans-Dec-2-enoyl-CoA + H2O in the cytosol. 3-hydroxyacyl-CoA dehydratase (3-hydroxydecanoyl-CoA) (EC 4.2.1.74), encoded by WP_076364585.1 or WP_076366338.1 or WP_076366436.1 or WP_076366600.1.
- Decanoyl-CoA (n-C10:0CoA) + FAD <-> Trans-Dec-2-enoyl-CoA + FADH2 in the cytosol. Acyl-CoA dehydrogenase (decanoyl-CoA) (EC 1.3.99.3), encoded by WP_076363281.1 or WP_076363989.1.
- (S)-3-Hydroxydecanoyl-CoA + NAD+ -> 3-Oxodecanoyl-CoA + H+ + NADH in the cytosol. 3-hydroxyacyl-CoA dehydrogenase (3-oxodecanoyl-CoA) (EC 1.1.1.35), encoded by WP_076364258.1 or WP_076364585.1 or WP_076365068.1.
- Acetyl-CoA + Dodecanoyl-CoA (n-C12:0CoA) <-> 3-Oxotetradecanoyl-CoA + CoA in the cytosol. Acetyl-CoA C-acyltransferase (dodecanoyl-CoA) (r) (EC 2.3.1.9), encoded by WP_076363699.1.
- 3-Oxotetradecanoyl-CoA + H+ + NADH <-> (S)-3-Hydroxytetradecanoyl-CoA + NAD+ in the cytosol. 3-hydroxyacyl-CoA dehydrogenase (3-oxotetradecanoyl-CoA) (EC 1.1.1.35), encoded by WP_076363926.1.
- (S)-3-Hydroxytetradecanoyl-CoA + NAD+ -> 3-Oxotetradecanoyl-CoA + H+ + NADH in the cytosol. 3-hydroxyacyl-CoA dehydrogenase (3-oxotetradecanoyl-CoA) (EC 1.1.1.35), encoded by WP_076364258.1 or WP_076364585.1 or WP_076365068.1.
- Acetyl-CoA + Tetradecanoyl-CoA (n-C14:0CoA) <-> 3-Oxohexadecanoyl-CoA + CoA in the cytosol. Acetyl-CoA C-acyltransferase (tetradecanoyl-CoA) (r) (EC 2.3.1.9), encoded by WP_076363699.1.
- 3-Oxohexadecanoyl-CoA + H+ + NADH <-> (S)-3-Hydroxyhexadecanoyl-CoA + NAD+ in the cytosol. 3-hydroxyacyl-CoA dehydrogenase (3-oxohexadecanoyl-CoA) (EC 1.1.1.35), encoded by WP_076363926.1.
- (S)-3-Hydroxyhexadecanoyl-CoA + NAD+ -> 3-Oxohexadecanoyl-CoA + H+ + NADH in the cytosol. 3-hydroxyacyl-CoA dehydrogenase (3-oxohexadecanoyl-CoA) (EC 1.1.1.35), encoded by WP_076364258.1 or WP_076364585.1 or WP_076365068.1.
- 3-Oxooctadecanoyl-CoA + CoA <-> Acetyl-CoA + Palmitoyl-CoA (n-C16:0CoA) in the cytosol. Acetyl-CoA acyltransferase (hexadecanoyl-CoA), (r), encoded by WP_076363699.1.
- Acetyl-CoA + ATP + Bicarbonate -> ADP + H+ + Malonyl-CoA + Phosphate in the cytosol. Acetyl-CoA carboxylase (EC 6.4.1.2), encoded by WP_076363475.1 and WP_076363826.1 and WP_076365340.1 and WP_076365342.1.
- Acyl carrier protein + Malonyl-CoA <-> CoA + Malonyl-[acyl-carrier protein] in the cytosol. Malonyl-CoA-ACP transacylase (EC 2.3.1.86), encoded by WP_076363077.1 or (WP_076363077.1 and WP_076365232.1).
- Acetoacetyl-ACP + 14 H+ + 4 Malonyl-[acyl-carrier protein] + 10 NADPH -> 4 Acyl carrier protein + 4 CO2 + Dodecanoyl-ACP (n-C12:0ACP) + 5 H2O + 10 NADP+ in the cytosol. Fatty acid biosynthesis (n-C12:0), encoded by (WP_076363095.1 and WP_076363096.1 and WP_076363097.1 and WP_076365234.1) or (WP_076363095.1 and WP_076363097.1 and WP_076364495.1 and WP_076365234.1).
- Acyl carrier protein + Acetyl-CoA <-> Acetyl-ACP + CoA in the cytosol. Acetyl-CoA ACP transacylase (EC 2.3.1.86), encoded by WP_076363087.1 or WP_076363096.1 or WP_076364495.1 or (WP_076363087.1 and WP_076365232.1).
- Acetyl-ACP + H+ + Malonyl-[acyl-carrier protein] -> Acyl carrier protein + Acetoacetyl-ACP + CO2 in the cytosol. Beta-ketoacyl-ACP synthase (EC 2.3.1.86), encoded by WP_076363087.1 or WP_076363096.1 or WP_076364495.1 or WP_076365774.1.
- Acetoacetyl-ACP + 17 H+ + 5 Malonyl-[acyl-carrier protein] + 12 NADPH -> 5 Acyl carrier protein + 5 CO2 + 6 H2O + Myristoyl-ACP (n-C14:0ACP) + 12 NADP+ in the cytosol. Fatty acid biosynthesis (n-C14:0), encoded by (WP_076363095.1 and WP_076363096.1 and WP_076363097.1 and WP_076365234.1) or (WP_076363095.1 and WP_076363097.1 and WP_076364495.1 and WP_076365234.1).
- Acetoacetyl-ACP + 20 H+ + 6 Malonyl-[acyl-carrier protein] + 14 NADPH -> 6 Acyl carrier protein + 6 CO2 + 7 H2O + 14 NADP+ + Palmitoyl-ACP (n-C16:0ACP) in the cytosol. Fatty acid biosynthesis (n-C16:0), encoded by (WP_076363095.1 and WP_076363096.1 and WP_076363097.1 and WP_076365234.1) or (WP_076363095.1 and WP_076363097.1 and WP_076364495.1 and WP_076365234.1).
- Dodecanoyl-ACP (n-C12:0ACP) + 2 H+ + Malonyl-[acyl-carrier protein] + NADPH -> (R)-3-Hydroxytetradecanoyl-[acyl-carrier protein] + Acyl carrier protein + CO2 + NADP+ in the cytosol. 3-hydroxy-myristoyl-ACP synthesis, encoded by (WP_076363096.1 and WP_076365234.1) or (WP_076364495.1 and WP_076365234.1).
- Acetyl-CoA + H+ + Malonyl-[acyl-carrier protein] -> Acetoacetyl-ACP + CO2 + CoA in the cytosol. Beta-ketoacyl-ACP synthase (2) (EC 2.3.1.180), encoded by WP_076363087.1 or WP_076364495.1.
- H+ + Malonyl-[acyl-carrier protein] -> Acetyl-ACP + CO2 in the cytosol. Malonyl-ACP decarboxylase (EC 4.1.1.87), encoded by WP_076363087.1 or WP_076363096.1 or WP_076364495.1.
- 3-Oxododecanoyl-CoA + CoA -> Acetyl-CoA + Decanoyl-CoA (n-C10:0CoA) in the cytosol. Acetyl-CoA C-acyltransferase (decanoyl-CoA) (r) (EC 2.3.1.9), encoded by WP_076363699.1.
- H2O + 0.02 CDPdiacylglycerol (E coli) -> CMP + 2 H+ + 0.02 Phosphatidate (E.coli) in the cytosol. CDP-Diacylglycerol pyrophostatase (Ecoli), no gene assigned.
- CTP + H+ + 0.02 Phosphatidate (E.coli) <-> Diphosphate + 0.02 CDPdiacylglycerol (E coli) in the cytosol. CDP-Diacylglycerol synthetase (Ecoli), encoded by WP_083947795.1.
- 3-Oxododecanoyl-CoA + H+ + NADH <-> (S)-3-Hydroxydodecanoyl-CoA + NAD+ in the cytosol. 3-hydroxyacyl-CoA dehydrogenase (3-oxododecanoyl-CoA) (EC 1.1.1.35), encoded by WP_076363926.1.
- (S)-3-Hydroxydodecanoyl-CoA + NAD+ -> 3-Oxododecanoyl-CoA + H+ + NADH in the cytosol. 3-hydroxyacyl-CoA dehydrogenase (3-oxododecanoyl-CoA) (EC 1.1.1.35), encoded by WP_076364258.1 or WP_076364585.1 or WP_076365068.1.
- 3-Oxooctadecanoyl-CoA + H+ + NADH <-> (S)-3-Hydroxyoctadecanoyl-CoA + NAD+ in the cytosol. 3-hydroxyacyl-CoA dehydrogenase (3-oxooctadecanoyl-CoA), peroxisomal (EC 1.1.1.35), encoded by WP_076363926.1.
- (S)-3-Hydroxyoctadecanoyl-CoA + NAD+ -> 3-Oxooctadecanoyl-CoA + H+ + NADH in the cytosol. 3-hydroxyacyl-CoA dehydrogenase (3-oxooctadecanoyl-CoA) (EC 1.1.1.35), encoded by WP_076364585.1 or WP_076365068.1.